Organism: Cellvibrio mixtus. Proteins placed by automatic annotation (unreviewed entries).

Member: glycerol-3-phosphate dehydrogenase [NAD(P)(+)] (EC 1.1.1.94); glycerol-3-phosphate dehydrogenase (NAD(+)) (EC 1.1.1.8). Genes: gpsA (CBP51_18220, A0A266Q626)
  sn-glycerol 3-phosphate + NAD(+) = dihydroxyacetone phosphate + NADH + H(+) [RHEA:11092]
  sn-glycerol 3-phosphate + NADP(+) = dihydroxyacetone phosphate + NADPH + H(+) [RHEA:11096]

Pathway: glycerophospholipid metabolism (membrane lipid metabolism) in Cellvibrio mixtus.
